One subsystem of KBase model GCF_001686985.1, a genome-scale metabolic model of Mesorhizobium amorphae CCNWGS0123: 22 reactions and 55 genes.
The model file names no subsystems; reactions are grouped by the subsystem or pathway that their identifiers have in BiGG, VMH, KEGG or MetaCyc, so a group may be only a fragment of its pathway.

1. ATP:oxaloacetate carboxy-lyase (transphosphorylating;phosphoenolpyruvate-forming), EC 4.1.1.49
   ATP + Oxaloacetate -> ADP + CO2 + Phosphoenolpyruvate  (cytosol)
   Genes: A6B35_RS05020

2. ATP:pyruvate 2-O-phosphotransferase, EC 2.7.1.40
   ATP + Pyruvate <-> ADP + Phosphoenolpyruvate + H+  (cytosol)
   Genes: A6B35_RS00125 and A6B35_RS01670

3. 2-phospho-D-glycerate hydro-lyase (phosphoenolpyruvate-forming), EC 4.2.1.11
   2-Phospho-D-glycerate <-> H2O + Phosphoenolpyruvate  (cytosol)
   Genes: A6B35_RS19545

4. (S)-Lactate:NAD+ oxidoreductase, EC 1.1.1.27
   NAD + L-Lactate <-> NADH + Pyruvate + H+  (cytosol)
   Genes: A6B35_RS26540 and A6B35_RS09380

5. pyruvate:thiamin diphosphate acetaldehydetransferase (decarboxylating), EC 1.2.4.1, 2.2.1.6, 4.1.1.1
   Pyruvate + TPP + H+ -> CO2 + 2-Hydroxyethyl-ThPP  (cytosol)
   Genes: (A6B35_RS22565 and A6B35_RS22560) or A6B35_RS32575 or (A6B35_RS31395 and A6B35_RS19535 and A6B35_RS31400 and A6B35_RS19530)

6. 2-(alpha-Hydroxyethyl)thiamine diphosphate:lipoamide, EC 1.2.4.1
   Lipoamide + 2-Hydroxyethyl-ThPP <-> TPP + S-Acetyldihydrolipoamide  (cytosol)
   Genes: A6B35_RS32575 or (A6B35_RS31395 and A6B35_RS19535 and A6B35_RS31400 and A6B35_RS19530)

7. acetyl-CoA:enzyme N6-(dihydrolipoyl)lysine S-acetyltransferase, EC 2.3.1.12
   Acetyl-CoA + Dihydrolipoamide <-> CoA + S-Acetyldihydrolipoamide  (cytosol)
   Genes: A6B35_RS19525 and A6B35_RS10425

8. glycogen synthase (ADPGlc), EC 2.4.1.21
   ADPglucose + glycogen(n-1) <-> ADP + Glycogen  (cytosol)
   Genes: A6B35_RS12255

9. 2-Phospho-D-glycerate 2,3-phosphomutase, EC 5.4.2.1, 5.4.2.11, 5.4.2.12
   2-Phospho-D-glycerate <-> 3-Phosphoglycerate  (cytosol)
   Genes: A6B35_RS04040

10. ATP:3-phospho-D-glycerate 1-phosphotransferase, EC 2.7.2.3
   ATP + 3-Phosphoglycerate <-> ADP + 1,3-Bisphospho-D-glycerate  (cytosol)
   Genes: A6B35_RS01455

11. D-Glyceraldehyde-3-phosphate:NAD+ oxidoreductase(phosphorylating), EC 1.2.1.12, 1.2.1.59
   NAD + Phosphate + Glyceraldehyde3-phosphate <-> NADH + H+ + 1,3-Bisphospho-D-glycerate  (cytosol)
   Genes: A6B35_RS01445

12. 3-Phospho-D-glyceroyl phosphate phosphohydrolase, EC 3.6.1.7
   H2O + 1,3-Bisphospho-D-glycerate -> Phosphate + H+ + 3-Phosphoglycerate  (cytosol)
   Genes: A6B35_RS12825

13. D-Glyceraldehyde-3-phosphate:NADP+ oxidoreductase(phosphorylating), EC 1.2.1.13, 1.2.1.59
   NADPH + H+ + 1,3-Bisphospho-D-glycerate -> NADP + Phosphate + Glyceraldehyde3-phosphate  (cytosol)
   Genes: A6B35_RS01445

14. D-glyceraldehyde-3-phosphate aldose-ketose-isomerase, EC 5.3.1.1
   Glyceraldehyde3-phosphate <-> Glycerone-phosphate  (cytosol)
   Genes: A6B35_RS10995 and A6B35_RS18920

15. Ethanol:NAD+ oxidoreductase, EC 1.1.1.1, 1.1.1.71
   NAD + Ethanol <-> NADH + H+ + Acetaldehyde  (cytosol)
   Genes: A6B35_RS24350 and A6B35_RS25170 and A6B35_RS31535 and A6B35_RS24810 and A6B35_RS21600 and A6B35_RS25125 and A6B35_RS21425 and A6B35_RS08395 and A6B35_RS30310 and A6B35_RS28215

16. Acetaldehyde:NAD+ oxidoreductase, EC 1.2.1.3, 1.2.1.5
   H2O + NAD + Acetaldehyde -> NADH + Acetate + 2 H+  (cytosol)
   Genes: A6B35_RS06235 and A6B35_RS31565 and A6B35_RS24940 and A6B35_RS01725 and A6B35_RS10645 and A6B35_RS32665 and A6B35_RS09835 and A6B35_RS24635 and A6B35_RS23795 and A6B35_RS11395 and A6B35_RS30640 and A6B35_RS24425 and A6B35_RS31715 and A6B35_RS28220 and A6B35_RS25620 and A6B35_RS16815

17. Acetate:CoA ligase (AMP-forming), EC 6.2.1.1
   ATP + CoA + Acetate <-> PPi + AMP + Acetyl-CoA + H+  (cytosol)
   Genes: A6B35_RS06655 and A6B35_RS02580

18. alpha-D-Glucose 1-phosphate 1,6-phosphomutase, EC 5.4.2.2, 5.4.2.5
   Glucose-1-phosphate <-> D-glucose-6-phosphate  (cytosol)
   Genes: A6B35_RS12260

19. alpha-D-Glucose 6-phosphate ketol-isomerase, EC 5.1.3.15, 5.3.1.9
   D-glucose-6-phosphate <-> beta-D-Glucose 6-phosphate  (cytosol)
   Genes: A6B35_RS07105

20. beta-D-Glucose 6-phosphate ketol-isomerase, EC 5.3.1.9
   beta-D-Glucose 6-phosphate <-> D-fructose-6-phosphate  (cytosol)
   Genes: A6B35_RS07105

21. ATP:beta-D-glucose 6-phosphotransferase, EC 2.7.1.1, 2.7.1.2
   ATP + beta-D-Glucose <-> ADP + H+ + beta-D-Glucose 6-phosphate  (cytosol)
   Genes: A6B35_RS05285 and A6B35_RS04055

22. D-glucose 1-epimerase, EC 5.1.3.3
   D-Glucose <-> beta-D-Glucose  (cytosol)
   Genes: A6B35_RS21550

Genes: A6B35_RS05020, A6B35_RS32575, A6B35_RS31395, A6B35_RS19535, A6B35_RS31400, A6B35_RS19530, A6B35_RS00125, A6B35_RS01670, A6B35_RS01445, A6B35_RS06235, A6B35_RS31565, A6B35_RS24940, A6B35_RS01725, A6B35_RS10645, A6B35_RS32665, A6B35_RS09835, A6B35_RS24635, A6B35_RS23795, A6B35_RS11395, A6B35_RS30640, A6B35_RS24425, A6B35_RS31715, A6B35_RS28220, A6B35_RS25620, A6B35_RS16815, A6B35_RS07105, A6B35_RS26540, A6B35_RS09380, A6B35_RS10995, A6B35_RS18920, A6B35_RS12255, A6B35_RS19525, A6B35_RS10425, A6B35_RS05285, A6B35_RS04055, A6B35_RS01455, A6B35_RS04040, A6B35_RS12825, A6B35_RS24350, A6B35_RS25170, A6B35_RS31535, A6B35_RS24810, A6B35_RS21600, A6B35_RS25125, A6B35_RS21425, A6B35_RS08395, A6B35_RS30310, A6B35_RS28215, A6B35_RS22565, A6B35_RS22560, A6B35_RS19545, A6B35_RS06655, A6B35_RS02580, A6B35_RS12260, A6B35_RS21550

Subsystem: Glycolysis / Gluconeogenesis